# Cell wall organisation > cell wall proteins > hydroxyproline-rich glycoprotein activities > extensin activities > extensin glycosylation > extensin beta-1,2-arabinosyltransferase

Organism: Oryza alta
Source: MapMan bin assignment (PLAZA 5.0)

Genes assigned to this bin (2):
- GWHGAZTO044798
- GWHGAZTO092322

Identifier: 21.4.1.3.3.2
Parent bin: Cell wall organisation > cell wall proteins > hydroxyproline-rich glycoprotein activities > extensin activities > extensin glycosylation
